# Salvage Pathways of Pyrimidine Deoxyribonucleotides (SMP0479555)

Organism: Haemophilus haemolyticus M19501
Category: Metabolite Pathway / Metabolic
Propagated by homology from SMP0002073

## Description
The pathway begins with the introduction of deoxycytidine into the cytosol, either through a nupG symporter or a nupC symporter. Once inside it is deaminated when reacting with a water molecule, a hydrogen ion and a deoxycytidine deaminase resulting in the release of an ammonium and a deoxyuridine. Deoxyuridine can also be imported through a nupG symporter or a nupC symporter. Deoxyuridine can react with an ATP through a deoxyuridine kinase resulting in the release of a ADP , a hydrogen ion and a dUMP. Deoxyuridine can also react with a phosphate through a uracil phosphorylase resulting in the release of a uracil and a deoxy-alpha-D-ribose 1-phosphate. This compound in turn reacts with a thymine through a thymidine phosphorylase resulting in the release of a phosphate and a thymidine. Thymidine in turn reacts with an ATP through a thymidine kinase resulting in a release of an ADP, a hydrogen ion and a dTMP

## Reactions among these elements
1. Deoxyuridine + Adenosine triphosphate => dUMP + Adenosine diphosphate; catalyst: thymidine kinase
2. Thymidine + Adenosine triphosphate => 5-Thymidylic acid + Adenosine diphosphate + Hydrogen Ion; catalyst: thymidine kinase

## Proteins
Transport protein; Thymidine kinase

## Genes in the diagram
GG9_1166

## Compounds and other labels in the diagram
5-Thymidylic acid; Adenosine diphosphate; Adenosine triphosphate; Ammonium; Deoxycytidine; Deoxyribose 1-phosphate; Deoxyuridine; Hydrogen Ion; Magnesium; Phosphate; Thymidine; Thymine; Uracil; Water